A KEGG organism pathway
Organism: Thermotoga maritima MSB8 (Prokaryotes > Bacteria > Thermotogota > Thermotoga)
Projected from a reference pathway through KEGG orthologs, so not all of it need apply to this organism.

[Reactions]
L-Tyrosine <=> 3-(4-Hydroxyphenyl)pyruvate. L-Tyrosine + 2-Oxoglutarate <=> 3-(4-Hydroxyphenyl)pyruvate + L-Glutamate (R00734, EC 2.6.1.1, 2.6.1.9). Catalysed by aspartate aminotransferase: THMA_1740, THMA_1280; histidinol-phosphate aminotransferase: THMA_1062.
3,4-Dihydroxyphenylethyleneglycol <=> 3,4-Dihydroxymandelaldehyde. 3,4-Dihydroxyphenylethyleneglycol + NAD+ <=> 3,4-Dihydroxymandelaldehyde + NADH + H+ (R04880, EC 1.1.1.1). Catalysed by alcohol dehydrogenase: THMA_0107, THMA_0942.

This pathway is Tyrosine metabolism - Thermotoga maritima MSB8.
KEGG pathway tmw00350
Class: Metabolism > Amino acid metabolism
